Organism: Thermovibrio ammonificans HB-1, genome GCF_000185805.1 (Aquificota); 10 of 14 orthologous groups of one pathway present.

- GlnS, Glutamyl-tRNA synthetase (COG0008; EC 6.1.1.17): THEAM_RS02575 (WP_013537260.1, 484 aa)
- HemA, Glutamyl-tRNA reductase (COG0373; EC 1.2.1.70): THEAM_RS02600 (WP_013537265.1, 423 aa)
- HemL, Glutamate-1-semialdehyde aminotransferase (COG0001; EC 5.4.3.8): THEAM_RS08090 (WP_013538342.1, 433 aa)
- HemB, Delta-aminolevulinic acid dehydratase (porphobilinogen synthase) (COG0113; EC 4.2.1.24): THEAM_RS02665 (WP_013537278.1, 331 aa)
- HemC, Porphobilinogen deaminase (COG0181; EC 2.5.1.61): THEAM_RS02595 (WP_013537264.1, 311 aa)
- HemD, Uroporphyrinogen-III synthase (COG1587; EC 4.2.1.75): THEAM_RS02590 (WP_013537263.1, 240 aa)
- HemE, Uroporphyrinogen-III decarboxylase (COG0407; EC 4.1.1.37): THEAM_RS05550 (WP_013537858.1, 348 aa)
- HemN, Coproporphyrinogen III oxidase, SAM-dependent (COG0635; EC 1.3.98.3): THEAM_RS08670 (WP_013538443.1, 376 aa)
- HemY, Protoporphyrinogen IX oxidase (COG1232; EC 1.3.3.4): THEAM_RS05105 (WP_013537769.1, 458 aa)
- HemH, Protoheme ferro-lyase (ferrochelatase) (COG0276; EC 4.99.1.1): THEAM_RS05100 (WP_013537768.1, 310 aa)
Not found in this genome: HemF (COG0408), FldA (COG0716), HemJ (COG1981), CysG2 (COG1648)

Pathway or system: Heme biosynthesis.
